S-adenosyl-L-methionine biosynthesis in Beijerinckia indica subsp. indica ATCC 9039

Class: Amino-acid biosynthesis. Proteins placed by automatic annotation (unreviewed entries).

Other members. Genes: Bind_1062 (B2IIL2)
